1,6-anhydro-N-acetylmuramate degradation in Pseudoduganella guangdongensis

Class: Amino-sugar metabolism. Proteins placed by automatic annotation (unreviewed entries).

Member: anhydro-N-acetylmuramic acid kinase (EC 2.7.1.170). Genes: anmK (GTP41_16065, A0A6N9HJ19)
  1,6-anhydro-N-acetyl-beta-muramate + ATP + H2O = N-acetyl-D-muramate 6-phosphate + ADP + H(+) [RHEA:24952]
Member: N-acetylmuramic acid 6-phosphate etherase (EC 4.2.1.126). Genes: murQ (GTP41_03070, A0A6N9HDG0)
  N-acetyl-D-muramate 6-phosphate + H2O = N-acetyl-D-glucosamine 6-phosphate + (R)-lactate [RHEA:26410]
